NAD(+) biosynthesis in Halalkalibacter akibai JCM 9157

Class: Cofactor biosynthesis. Proteins placed by automatic annotation (unreviewed entries).

Sub-pathway: iminoaspartate from L-aspartate (oxidase route)
Step 1 of 1: L-aspartate oxidase (EC 1.4.3.16). Genes: JCM9157_2205 (W4QT85)
  L-aspartate + O2 = iminosuccinate + H2O2 [RHEA:25876]

Sub-pathway: nicotinate D-ribonucleotide from nicotinate
Step 1 of 1: nicotinate phosphoribosyltransferase (EC 6.3.4.21). Genes: JCM9157_2631 (W4QW32)
  5-phospho-alpha-D-ribose 1-diphosphate + nicotinate + ATP + H2O = nicotinate beta-D-ribonucleotide + ADP + phosphate + diphosphate [RHEA:36163]
Step 1 of 1: nicotinate phosphoribosyltransferase (EC 6.3.4.21); nicotinate-nucleotide diphosphorylase (carboxylating) (EC 2.4.2.19). Genes: JCM9157_1224 (W4QQ26)
  5-phospho-alpha-D-ribose 1-diphosphate + nicotinate + ATP + H2O = nicotinate beta-D-ribonucleotide + ADP + phosphate + diphosphate [RHEA:36163]
  nicotinate beta-D-ribonucleotide + CO2 + diphosphate = quinolinate + 5-phospho-alpha-D-ribose 1-diphosphate + 2 H(+) [RHEA:12733]

Sub-pathway: quinolinate from L-kynurenine
Step 2 of 3: kynureninase (EC 3.7.1.3). Genes: kynU (JCM9157_3709, W4QWQ3)
  3-hydroxy-L-kynurenine + H2O = 3-hydroxyanthranilate + L-alanine + H(+) [RHEA:25143]
  L-kynurenine + H2O = anthranilate + L-alanine + H(+) [RHEA:16813]

Sub-pathway: quinolinate from iminoaspartate
Step 1 of 1: quinolinate synthase (EC 2.5.1.72). Genes: nadA (JCM9157_2203, W4QSK8)
  iminosuccinate + dihydroxyacetone phosphate = quinolinate + phosphate + 2 H2O + H(+) [RHEA:25888]

Sub-pathway: nicotinate D-ribonucleotide from quinolinate
Step 1 of 1: nicotinate-nucleotide diphosphorylase (carboxylating) (EC 2.4.2.19). Genes: JCM9157_2204 (W4QSN9)
  nicotinate beta-D-ribonucleotide + CO2 + diphosphate = quinolinate + 5-phospho-alpha-D-ribose 1-diphosphate + 2 H(+) [RHEA:12733]

Sub-pathway: deamido-NAD(+) from nicotinate D-ribonucleotide
Step 1 of 1: nicotinate-nucleotide adenylyltransferase (EC 2.7.7.18). Genes: nadD (JCM9157_332, W4QMJ0)
  nicotinate beta-D-ribonucleotide + ATP + H(+) = deamido-NAD(+) + diphosphate [RHEA:22860]

Sub-pathway: NAD(+) from deamido-NAD(+) (ammonia route)
Step 1 of 1: NAD(+) synthase (EC 6.3.1.5). Genes: nadE (JCM9157_2865, W4QUX9)
  deamido-NAD(+) + NH4(+) + ATP = AMP + diphosphate + NAD(+) + H(+) [RHEA:21188]
